# Protein translocation > chloroplast > inner envelope TIC translocation system > AAA-ATPase motor complex > regulatory component YCF2

Organism: Cucumis sativus L.
Source: MapMan bin assignment (PLAZA 5.0)

Genes assigned to this bin (1):
- CsaV3_UNG209000

Identifier: 23.1.3.4.2
Parent bin: Protein translocation > chloroplast > inner envelope TIC translocation system > AAA-ATPase motor complex
